Phosphatidylethanolamine biosynthesis in Thiomonas bhubaneswarensis

Class: Phospholipid metabolism. Proteins placed by automatic annotation (unreviewed entries).

Sub-pathway: phosphatidylethanolamine from CDP-diacylglycerol
Step 2 of 2: phosphatidylserine decarboxylase (EC 4.1.1.65). Genes: psd (Ga0061069_102315, A0A0K6HVY4)
  a 1,2-diacyl-sn-glycero-3-phospho-L-serine + H(+) = a 1,2-diacyl-sn-glycero-3-phosphoethanolamine + CO2 [RHEA:20828]
